2592068.3 (emmamglass/ProbioticsAndWomensHealth): genome-scale metabolic model of Tsukamurella conjunctivitidis
File 2592068.3.sbml in the GitHub repository emmamglass/ProbioticsAndWomensHealth.

The model has 1600 reactions, 1722 metabolites and 1720 genes. Metabolites by compartment: cytosol 1677, extracellular 45.
The model file names no subsystems; reactions are grouped by the subsystem or pathway that their identifiers have in BiGG, VMH, KEGG or MetaCyc, so a group may be only a fragment of its pathway.

Subsystems (reactions, genes):
- Reactions with no subsystem: 109, 206
- Purine metabolism: 96, 140
- Pyrimidine metabolism: 71, 77
- Porphyrin and chlorophyll metabolism: 50, 70
- Exchange and demand reactions: 46, 0
- Fatty acid biosynthesis: 43, 64
- Transport: 39, 0
- Glycine, serine and threonine metabolism: 38, 61
- Arginine and proline metabolism: 38, 52
- Phenylalanine metabolism: 32, 83
- Glycolysis / Gluconeogenesis: 31, 83
- Cysteine and methionine metabolism: 30, 46
- Metabolism of xenobiotics by cytochrome P450: 29, 15
- Fatty acid elongation: 25, 33
- Alanine, aspartate and glutamate metabolism: 23, 54
- Galactose metabolism: 23, 25
- Ubiquinone and other terpenoid-quinone biosynthesis: 23, 37
- Benzoate degradation: 22, 51
- Nicotinate and nicotinamide metabolism: 22, 30
- Valine, leucine and isoleucine degradation: 21, 67
- Tryptophan metabolism: 20, 26
- Biosynthesis of 12-, 14- and 16-membered macrolides: 20, 3
- Pentose phosphate pathway: 19, 35
- Fructose and mannose metabolism: 18, 27
- Phenylalanine, tyrosine and tryptophan biosynthesis: 18, 31
- Chlorocyclohexane and chlorobenzene degradation: 18, 14
- Pyruvate metabolism: 18, 38
- Glyoxylate and dicarboxylate metabolism: 17, 41
- Histidine metabolism: 17, 23
- Tyrosine metabolism: 17, 27
- Valine, leucine and isoleucine biosynthesis: 17, 11
- One carbon pool by folate: 15, 18
- Amino sugar and nucleotide sugar metabolism: 15, 22
- Methane metabolism: 15, 28
- Glycerophospholipid metabolism: 15, 22
- Starch and sucrose metabolism: 14, 26
- Glutathione metabolism: 14, 21
- Pantothenate and CoA biosynthesis: 14, 19
- Vitamin B6 metabolism: 13, 9
- Terpenoid backbone biosynthesis: 13, 13
- Drug metabolism - other enzymes: 13, 17
- Citrate cycle (TCA cycle): 13, 25
- Folate biosynthesis: 13, 19
- Pentose and glucuronate interconversions: 12, 23
- Fatty Acid Degradation: 12, 83
- Steroid hormone biosynthesis: 12, 6
- Fluorobenzoate degradation: 11, 10
- Lysine biosynthesis: 11, 31
- Steroid biosynthesis: 11, 2
- Limonene and pinene degradation: 10, 34
- Glycerolipid metabolism: 10, 37
- Riboflavin metabolism: 10, 16
- Propanoate metabolism: 10, 17
- Carotenoid biosynthesis: 10, 4
- beta-Alanine metabolism: 9, 49
- Aminobenzoate degradation: 9, 17
- Chloroalkane and chloroalkene degradation: 9, 27
- Streptomycin biosynthesis: 9, 26
- Sulfur metabolism: 9, 25
- Selenocompound metabolism: 9, 32
- Toluene degradation: 8, 8
- Xylene degradation: 8, 9
- Butanoate metabolism: 8, 12
- Drug metabolism - cytochrome P450: 8, 16
- Thiamine metabolism: 8, 12
- Biotin metabolism: 7, 13
- Steroid degradation: 7, 16
- Inositol phosphate metabolism: 7, 12
- Taurine and hypotaurine metabolism: 7, 9
- Ascorbate and aldarate metabolism: 6, 11
- Peptidoglycan biosynthesis: 6, 9
- alpha-Linolenic acid metabolism: 6, 6
- Glucosinolate biosynthesis: 6, 1
- Arachidonic acid metabolism: 6, 3
- Geraniol degradation: 5, 19
- Naphthalene degradation: 5, 19
- Nitrogen metabolism: 5, 15
- Biosynthesis of unsaturated fatty acids: 5, 30
- Primary bile acid biosynthesis: 5, 4
- Caprolactam degradation: 5, 19
- Penicillin and cephalosporin biosynthesis: 5, 5
- Sesquiterpenoid and triterpenoid biosynthesis: 5, 1
- Cyanoamino acid metabolism: 4, 12
- Phenylpropanoid biosynthesis: 4, 10
- Biosynthesis of ansamycins: 4, 8
- Lipopolysaccharide biosynthesis: 4, 4
- Styrene degradation: 4, 14
- D-Glutamine and D-glutamate metabolism: 4, 4
- C5-Branched dibasic acid metabolism: 4, 4
- Biosynthesis of type II polyketide products: 4, 4
- Sphingolipid metabolism: 4, 6
- fatty acid beta-oxidation II (peroxisome): 3, 28
- Monoterpenoid biosynthesis: 3, 1
- Retinol metabolism: 3, 13
- D-Alanine metabolism: 3, 5
- Lysine degradation: 3, 13
- Phosphonate and phosphinate metabolism: 3, 4
- Polycyclic aromatic hydrocarbon degradation: 2, 5
- Aminoacyl-tRNA biosynthesis: 2, 3
- N-Glycan biosynthesis: 2, 5
- Biosynthesis of vancomycin group antibiotics: 2, 2
- Carbon fixation in photosynthetic organisms: 2, 6
- Ether lipid metabolism: 2, 2
- D-Arginine and D-ornithine metabolism: 2, 1
- molybdenum cofactor biosynthesis: 2, 9
- Biosynthesis of siderophore group nonribosomal peptides: 2, 3
- Polyketide sugar unit biosynthesis: 2, 2
- Puromycin biosynthesis: 2, 2
- Tropane, piperidine and pyridine alkaloid biosynthesis: 2, 1
- Synthesis and degradation of ketone bodies: 2, 3
- Novobiocin biosynthesis: 2, 1
- capsaicin biosynthesis: 2, 0
- superpathway of seleno-compound metabolism: 1, 4
- unsaturated, even numbered fatty acid beta-oxidation: 1, 12
- Dioxin degradation: 1, 4
- L-idonate degradation: 1, 2
- cyanate degradation: 1, 5
- citrate lyase activation: 1, 1
- gallate degradation II: 1, 1
- acetyl-CoA fermentation to butanoate II: 1, 2
- superpathway of cytosolic glycolysis (plants), pyruvate dehydrogenase and TCA cycle: 1, 7
- pyruvate fermentation to acetate and lactate I: 1, 13
- Ethylbenzene degradation: 1, 4
- phenazine-1-carboxylate biosynthesis: 1, 1
- Carbon fixation pathways in prokaryotes: 1, 5
- Tetracycline biosynthesis: 1, 1
- sulfide oxidation III (persulfide dioxygenase): 1, 1
- methanol oxidation to carbon dioxide: 1, 2
- beta-alanine biosynthesis II: 1, 6
- patulin biosynthesis: 1, 1
- Bisphenol degradation: 1, 1
- Lipoic acid metabolism: 1, 1
- Nitrotoluene degradation: 1, 1
- glycerol degradation V: 1, 2
- rebeccamycin biosynthesis: 1, 1
- enterobacterial common antigen biosynthesis: 1, 1
- Butirosin and neomycin biosynthesis: 1, 2
- iron reduction and absorption: 1, 0
- L-lysine biosynthesis I: 1, 0
- anaerobic aromatic compound degradation (Thauera aromatica): 1, 0

Biomass reaction Biomass Reaction: 0.4 Protein biosynthesis + 0.15 RNA transcription + 0.05 DNA replication + 0.05 Lipid + 0.2 Cofactor Pool + 20 H2O + 20 ATP => Biomass + 20 ADP + 20 Phosphate